MapMan bin: Protein biosynthesis > organelle machinery > plastidial ribosome biogenesis > small ribosomal subunit proteome > component uS2c
Species: Physcomitrium patens
Database: MapMan bin assignment (MapMan store resource 542)
Identifier: 17.6.2.3.2
Parent bin: Protein biosynthesis > organelle machinery > plastidial ribosome biogenesis > small ribosomal subunit proteome

Genes assigned to this bin (2):
- pp3c7_4970v3.1
- q6yxj9|rr2_phypa
